# Cell cycle organisation > DNA replication > maturation > DNA ligase (LIG1)

Organism: Oryza sativa ssp. japonica
Source: MapMan bin assignment (PLAZA 5.0)

Genes assigned to this bin (1):
- LOC4348965 (DNA ligase 1)

Identifier: 13.2.4.3
Parent bin: Cell cycle organisation > DNA replication > maturation
